L-histidine biosynthesis in Hydrocarboniclastica marina

Class: Amino-acid biosynthesis. Proteins placed by automatic annotation (unreviewed entries).

Sub-pathway: L-histidine from 5-phospho-alpha-D-ribose 1-diphosphate
Step 1 of 9: ATP phosphoribosyltransferase (EC 2.4.2.17). Genes: hisG (soil367_11800, A0A4P7XHP2)
  1-(5-phospho-beta-D-ribosyl)-ATP + diphosphate = 5-phospho-alpha-D-ribose 1-diphosphate + ATP [RHEA:18473]
Step 2 of 9: phosphoribosyl-ATP diphosphatase (EC 3.6.1.31). Genes: hisE (soil367_14025, A0A4V1D900)
  1-(5-phospho-beta-D-ribosyl)-ATP + H2O = 1-(5-phospho-beta-D-ribosyl)-5'-AMP + diphosphate + H(+) [RHEA:22828]
Step 3 of 9: phosphoribosyl-AMP cyclohydrolase (EC 3.5.4.19); phosphoribosyl-ATP diphosphatase (EC 3.6.1.31). Genes: hisI (soil367_14020, A0A4P7XIP0)
  1-(5-phospho-beta-D-ribosyl)-5'-AMP + H2O = 1-(5-phospho-beta-D-ribosyl)-5-[(5-phospho-beta-D-ribosylamino)methylideneamino]imidazole-4-carboxamide [RHEA:20049]
  1-(5-phospho-beta-D-ribosyl)-ATP + H2O = 1-(5-phospho-beta-D-ribosyl)-5'-AMP + diphosphate + H(+) [RHEA:22828]
Step 4 of 9: 1-(5-phosphoribosyl)-5-[(5-phosphoribosylamino)methylideneamino]imidazole-4-carboxamide isomerase (EC 5.3.1.16). Genes: hisA (soil367_13415, A0A4P7XID1)
  1-(5-phospho-beta-D-ribosyl)-5-[(5-phospho-beta-D-ribosylamino)methylideneamino]imidazole-4-carboxamide = 5-[(5-phospho-1-deoxy-D-ribulos-1-ylimino)methylamino]-1-(5-phospho-beta-D-ribosyl)imidazole-4-carboxamide [RHEA:15469]
Step 5 of 9: imidazole glycerol-phosphate synthase (EC 4.3.2.10). Genes: hisF (soil367_13410, A0A4V1D8Y9)
  5-[(5-phospho-1-deoxy-D-ribulos-1-ylimino)methylamino]-1-(5-phospho-beta-D-ribosyl)imidazole-4-carboxamide + L-glutamine = D-erythro-1-(imidazol-4-yl)glycerol 3-phosphate + 5-amino-1-(5-phospho-beta-D-ribosyl)imidazole-4-carboxamide + L-glutamate + H(+) [RHEA:24793]
Step 5 of 9: imidazole glycerol-phosphate synthase (EC 4.3.2.10); glutaminase (EC 3.5.1.2). Genes: hisH (soil367_13420, A0A4P7XKI7)
  5-[(5-phospho-1-deoxy-D-ribulos-1-ylimino)methylamino]-1-(5-phospho-beta-D-ribosyl)imidazole-4-carboxamide + L-glutamine = D-erythro-1-(imidazol-4-yl)glycerol 3-phosphate + 5-amino-1-(5-phospho-beta-D-ribosyl)imidazole-4-carboxamide + L-glutamate + H(+) [RHEA:24793]
  L-glutamine + H2O = L-glutamate + NH4(+) [RHEA:15889]
Step 6 of 9: imidazoleglycerol-phosphate dehydratase (EC 4.2.1.19). Genes: hisB (soil367_13425, A0A4P7XJB3)
  D-erythro-1-(imidazol-4-yl)glycerol 3-phosphate = 3-(imidazol-4-yl)-2-oxopropyl phosphate + H2O [RHEA:11040]
Step 7 of 9: histidinol-phosphate transaminase (EC 2.6.1.9). Genes: hisC (soil367_07270, A0A4P7XGH2), hisC (soil367_11790, A0A4P7XHN7)
  L-histidinol phosphate + 2-oxoglutarate = 3-(imidazol-4-yl)-2-oxopropyl phosphate + L-glutamate [RHEA:23744]
Step 9 of 9: histidinol dehydrogenase (EC 1.1.1.23). Genes: hisD (soil367_11795, A0A4V1D8W0)
  L-histidinol + 2 NAD(+) + H2O = L-histidine + 2 NADH + 3 H(+) [RHEA:20641]

Not placed at a step:
Other members. Genes: hisZ (soil367_12105, A0A4P7XIP3)
